One subsystem of Lactobacillus nantensis DSM 16982 (Tjmoutinho/Lactobacillus), a genome-scale metabolic model of Companilactobacillus nantensis: 7 reactions and 6 genes.
The model file names no subsystems; reactions are grouped by the subsystem or pathway that their identifiers have in BiGG, VMH, KEGG or MetaCyc, so a group may be only a fragment of its pathway.

- (R)-3-Hydroxybutanoyl-CoA <=> H2O + Crotonyl-CoA in the cytosol. (3R)-3-Hydroxybutanoyl-CoA hydro-lyase (EC 4.2.1.55), encoded by 1423774_._3_._peg_._1752 or 1423774_._3_._peg_._465.
- NAD + Glycerate <=> NADH + H+ + Tartronate semialdehyde in the cytosol. (R)-Glycerate:NAD+ oxidoreductase (EC 1.1.1.60), encoded by 1423774_._3_._peg_._725 or 1423774_._3_._peg_._725.
- NADP + Glycerate <=> NADPH + H+ + Tartronate semialdehyde in the cytosol. (R)-Glycerate:NADP+ oxidoreductase (EC 1.1.1.60), encoded by 1423774_._3_._peg_._725 or 1423774_._3_._peg_._725.
- NADP + Glycolate <=> NADPH + Glyoxalate + H+ in the cytosol. Glycolate:NADP+ oxidoreductase (EC 1.1.1.26, 1.1.1.79), encoded by 1423774_._3_._peg_._2521 and 1423774_._3_._peg_._2521.
- NAD + Glycolate <=> NADH + Glyoxalate + H+ in the cytosol. Glycolate:NAD+ oxidoreductase (EC 1.1.1.26, 1.1.1.29, 1.1.99.14), encoded by (1423774_._3_._peg_._2521 and 1423774_._3_._peg_._2521) or 1423774_._3_._peg_._2521.
- NAD + Glycine + Tetrahydrofolate <=> NADH + CO2 + NH3 + 5-10-Methylenetetrahydrofolate in the cytosol. glycine synthase (EC 1.4.4.2, 1.8.1.4, 2.1.2.10), encoded by 1423774_._3_._peg_._2242.
- H+ + Hydroxypyruvate <=> CO2 + Glycolaldehyde in the cytosol. hydroxypyruvate carboxy-lyase (glycolaldehyde-forming) (EC 4.1.1.40), encoded by 1423774_._3_._peg_._252.

Subsystem: Glyoxylate and dicarboxylate metabolism